Organism: Homo sapiens
Evidence: text mining, prediction, high-throughput screens or automatic expansion of pathway diagrams; not curated as such by hand

Text-mined or predicted regulation:
CEBPB (CCAAT/enhancer-binding protein beta) induces transcription of [this gene product] [ExTRI; PMID 15100293, 19592659]
ELF1 (ETS-related transcription factor Elf-1) induces transcription of [this gene product] [ExTRI; PMID 16002702]
MYB (Transcriptional activator Myb) induces transcription of [this gene product] [ExTRI, GEREDB; PMID 20383148]
RARA (Retinoic acid receptor alpha) induces transcription of [this gene product] [ExTRI, GEREDB; PMID 16982809]
SPI1 (Transcription factor PU.1) induces transcription of [this gene product] [ExTRI; PMID 16002702]
Transcription factors without a cited paper, each regulates transcription of [this gene product]: CTCF, E2F1, E2F4, ETS1, MITF, PRDM14, RUNX1, STAT1 [PAZAR, DoRothEA confidence D]

Target: CD1D
Identifier: P15813
Protein name: Antigen-presenting glycoprotein CD1d